Organism: Odoribacter splanchnicus DSM 20712. Proteins placed by automatic annotation (unreviewed entries).

Sub-pathway: phenylpyruvate from prephenate
Step 1 of 1: prephenate dehydratase (EC 4.2.1.51). Genes: Odosp_2722 (F9Z4L5)
  prephenate + H(+) = 3-phenylpyruvate + CO2 + H2O [RHEA:21648]

Pathway: L-phenylalanine biosynthesis (amino-acid biosynthesis) in Odoribacter splanchnicus DSM 20712.
